7,8-dihydroneopterin triphosphate biosynthesis in Loigolactobacillus bifermentans DSM 20003

Class: Cofactor biosynthesis. Proteins placed by automatic annotation (unreviewed entries).

Sub-pathway: 7,8-dihydroneopterin triphosphate from GTP
Step 1 of 1: GTP cyclohydrolase I (EC 3.5.4.16). Genes: folE (FC07_GL001117, A0A0R1H1A2)
  GTP + H2O = 7,8-dihydroneopterin 3'-triphosphate + formate + H(+) [RHEA:17473]
